Inositol phosphate metabolism - Streptantibioticus cattleyicolor NRRL 8057 = DSM 46488
KEGG pathway scy00562
Organism: Streptantibioticus cattleyicolor NRRL 8057 = DSM 46488 (Prokaryotes > Bacteria > Actinomycetota > Streptantibioticus)
Genes are placed on KEGG's reference pathway by orthology. The organism may not use every step.
Class: Metabolism > Carbohydrate metabolism

Reactions
- 1D-myo-Inositol 3-phosphate => myo-Inositol. 1D-myo-Inositol 3-phosphate + H2O <=> myo-Inositol + Orthophosphate (R01187, EC 3.1.3.25). Catalysed by myo-inositol-1(or 4)-monophosphatase: SCATT_46220, SCATT_p08800.
- 1-Phosphatidyl-D-myo-inositol => Inositol 1-phosphate. 1-Phosphatidyl-D-myo-inositol + H2O <=> Inositol 1-phosphate + 1,2-Diacyl-sn-glycerol (R03332, EC 3.1.4.3). Catalysed by phospholipase C: SCATT_07500, SCATT_34330, SCATT_48950, SCATT_p05450, SCATT_p09650.
- Inositol 1-phosphate => myo-Inositol. Inositol 1-phosphate + H2O <=> myo-Inositol + Orthophosphate (R01185, EC 3.1.3.25). Catalysed by myo-inositol-1(or 4)-monophosphatase: SCATT_46220, SCATT_p08800.
- myo-Inositol <=> 2,4,6/3,5-Pentahydroxycyclohexanone. myo-Inositol + NAD+ <=> 2,4,6/3,5-Pentahydroxycyclohexanone + NADH + H+ (R01183, EC 1.1.1.18). Catalysed by myo-inositol 2-dehydrogenase / D-chiro-inositol 1-dehydrogenase: SCATT_47880, SCATT_47890.
- 2,4,6/3,5-Pentahydroxycyclohexanone <=> 3D-3,5/4-Trihydroxycyclohexane-1,2-dione. 2,4,6/3,5-Pentahydroxycyclohexanone <=> 3D-3,5/4-Trihydroxycyclohexane-1,2-dione + H2O (R02782, EC 4.2.1.44). Catalysed by inosose dehydratase: SCATT_47900.
- 3D-3,5/4-Trihydroxycyclohexane-1,2-dione => 5-Deoxy-D-glucuronate. 3D-3,5/4-Trihydroxycyclohexane-1,2-dione + H2O <=> 5-Deoxy-D-glucuronate (R08603, EC 3.7.1.22). Catalysed by 3D-(3,5/4)-trihydroxycyclohexane-1,2-dione acylhydrolase (decyclizing): SCATT_47970.
- 5-Deoxy-D-glucuronate <=> 2-Deoxy-5-keto-D-gluconic acid (R08503, EC 5.3.1.30). Catalysed by 5-deoxy-glucuronate isomerase: SCATT_47960.
- 2-Deoxy-5-keto-D-gluconic acid => 2-Deoxy-5-keto-D-gluconic acid 6-phosphate. 2-Deoxy-5-keto-D-gluconic acid + ATP <=> 2-Deoxy-5-keto-D-gluconic acid 6-phosphate + ADP (R05661, EC 2.7.1.92). Catalysed by 5-dehydro-2-deoxygluconokinase: SCATT_47940.
- 3-Oxopropanoate => Acetyl-CoA. 3-Oxopropanoate + CoA + NAD+ <=> Acetyl-CoA + CO2 + NADH + H+ (R00705, EC 1.2.1.18, 1.2.1.27). Catalysed by malonate-semialdehyde dehydrogenase (acetylating) / methylmalonate-semialdehyde dehydrogenase: SCATT_44650.
- 3-Oxopropanoate => Acetyl-CoA. 3-Oxopropanoate + CoA + NADP+ <=> Acetyl-CoA + CO2 + NADPH + H+ (R00706, EC 1.2.1.18). Catalysed by malonate-semialdehyde dehydrogenase (acetylating) / methylmalonate-semialdehyde dehydrogenase: SCATT_44650.
- Glycerone phosphate => D-Glyceraldehyde 3-phosphate. D-Glyceraldehyde 3-phosphate <=> Glycerone phosphate (R01015, EC 5.3.1.1). Catalysed by triosephosphate isomerase (TIM): SCATT_10990.
- 1D-myo-Inositol 3-phosphate => 1-Phosphatidyl-1D-myo-inositol 3-phosphate. 1D-myo-Inositol 3-phosphate + CDP-diacylglycerol <=> 1-Phosphatidyl-1D-myo-inositol 3-phosphate + CMP (R13328, EC 2.7.8.-). Catalysed by phosphatidylinositol phosphate synthase: SCATT_52930.
- myo-Inositol 4-phosphate => myo-Inositol. myo-Inositol 4-phosphate + H2O <=> myo-Inositol + Orthophosphate (R01186, EC 3.1.3.25). Catalysed by myo-inositol-1(or 4)-monophosphatase: SCATT_46220, SCATT_p08800.
- D-Glucose 6-phosphate <=> 1D-myo-Inositol 3-phosphate (R07324, EC 5.5.1.4). Catalysed by myo-inositol-1-phosphate synthase: SCATT_31310.
- 1D-chiro-Inositol <=> 1-Keto-D-chiro-inositol. 1D-chiro-Inositol + NAD+ <=> 1-Keto-D-chiro-inositol + NADH + H+ (R09951, EC 1.1.1.369). Catalysed by myo-inositol 2-dehydrogenase / D-chiro-inositol 1-dehydrogenase: SCATT_47880, SCATT_47890.

Other genes on the map
- SCATT_13400: secreted acid phosphatase [K21302; EC 3.1.3.64]

Compounds on the reference map, across all species
Acetyl-CoA; D-Glucose 6-phosphate; Glycerone phosphate; D-Glyceraldehyde 3-phosphate; myo-Inositol; D-Glucuronate; 3-Oxopropanoate; D-Tagaturonate; 1,2-Diacyl-sn-glycerol; 2,4,6/3,5-Pentahydroxycyclohexanone; Inositol 1-phosphate; 1-Phosphatidyl-D-myo-inositol; Phytic acid; 1D-myo-Inositol 1,4-bisphosphate; 1D-myo-Inositol 1,3,4-trisphosphate; D-myo-Inositol 1,4,5-trisphosphate; 1D-myo-Inositol 1,3,4,5-tetrakisphosphate; 1-Phosphatidyl-1D-myo-inositol 4-phosphate; 1D-myo-Inositol 1,3,4,5,6-pentakisphosphate; myo-Inositol 4-phosphate; D-Bornesitol; L-Bornesitol; 1D-myo-Inositol 3-phosphate; D-myo-Inositol 1,3-bisphosphate; D-myo-Inositol 3,4-bisphosphate; 3D-3,5/4-Trihydroxycyclohexane-1,2-dione; 1D-myo-Inositol 1,3,4,6-tetrakisphosphate; 1D-myo-Inositol 3,4,5,6-tetrakisphosphate; 1-Phosphatidyl-1D-myo-inositol 3-phosphate; D-myo-Inositol 1,2,4,5,6-pentakisphosphate; Inositol 1,2,3,5,6-pentakisphosphate; 1-Phosphatidyl-D-myo-inositol 4,5-bisphosphate; Phosphatidylinositol-3,4,5-trisphosphate; scyllo-Inositol; 2-Deoxy-5-keto-D-gluconic acid; 2-Deoxy-5-keto-D-gluconic acid 6-phosphate; 1-Phosphatidyl-1D-myo-inositol 3,4-bisphosphate; 1D-myo-Inositol 1,4,5,6-tetrakisphosphate; 1-Phosphatidyl-1D-myo-inositol 3,5-bisphosphate; 1-Phosphatidyl-1D-myo-inositol 5-phosphate; 5-Deoxy-D-glucuronate; CDP-1L-myo-inositol; Bis(1L-myo-inositol)-3,1'-phosphate 1-phosphate; 1D-chiro-Inositol; 1-Keto-D-chiro-inositol; 3-Dehydro-scyllo-inosose; 5-Dehydro-L-gluconate

Related pathways
- Glycolysis / Gluconeogenesis; Citrate cycle (TCA cycle); Pentose and glucuronate interconversions; Glycerophospholipid metabolism
